A KEGG organism pathway
Organism: Vibrio nigripulchritudo (Prokaryotes > Bacteria > other Gammaproteobacteria > Vibrio)
Projected from a reference pathway through KEGG orthologs, so not all of it need apply to this organism.

[Reaction sequence 1 (genes listed for only part of it)]
1. L-Histidine <=> D-Histidine. Reaction R12313. No gene is listed for this step.
2. D-Histidine => (2S)-2-Amino-4-{[(1R)-1-carboxy-2-(1H-imidazol-4-yl)ethyl]amino}butanoate. S-Adenosyl-L-methionine + D-Histidine <=> (2S)-2-Amino-4-{[(1R)-1-carboxy-2-(1H-imidazol-4-yl)ethyl]amino}butanoate + 5'-Methylthioadenosine (R12341, EC 2.5.1.152). Catalysed by histidine 2-aminobutanoyltransferase: VIBNI_B0488.
3. (2S)-2-Amino-4-{[(1R)-1-carboxy-2-(1H-imidazol-4-yl)ethyl]amino}butanoate => Staphylopine. Staphylopine + NADP+ + H2O <=> (2S)-2-Amino-4-{[(1R)-1-carboxy-2-(1H-imidazol-4-yl)ethyl]amino}butanoate + Pyruvate + NADPH + H+ (R12237, EC 1.5.1.52). Catalysed by staphylopine/pseudopaline/yersinopine dehydrogenase: VIBNI_B0489.

[Further reactions]
  2,5-Dioxopentanoate => 2-Oxoglutarate. 2,5-Dioxopentanoate + NADP+ + H2O <=> 2-Oxoglutarate + NADPH + H+ (R00264, EC 1.2.1.26). Catalysed by 2,5-dioxopentanoate dehydrogenase: aldH (VIBNI_A1511), aldH (VIBNI_A2750), VIBNI_B0768.
  L-Arginine <=> D-Arginine (R00567, EC 5.1.1.10). Catalysed by amino-acid racemase: VIBNI_B1517; amino-acid racemase: VIBNI_A2139.
  L-Alanine <=> D-Alanine (R00401, EC 5.1.1.1). Catalysed by alanine racemase: alr (VIBNI_A3546).
  D-Alanine => D-Alanyl-D-alanine. ATP + 2 D-Alanine <=> ADP + Orthophosphate + D-Alanyl-D-alanine (R01150, EC 6.3.2.4). Catalysed by D-alanine-D-alanine ligase: VIBNI_B1133.
  D-Alanine => O-D-Alanyl-poly(ribitol phosphate). ATP + D-Alanine + Poly(ribitol phosphate) <=> AMP + Diphosphate + O-D-Alanyl-poly(ribitol phosphate) (R02718, EC 6.1.1.13). Catalysed by D-alanine--poly(phosphoribitol) ligase subunit 1: VIBNI_A3719.
  L-Aspartate <=> D-Aspartate (R00491, EC 5.1.1.13). Catalysed by aspartate racemase: VIBNI_B0123, VIBNI_B1414.
  L-Glutamine <=> D-Glutamine (R00579, EC 5.1.1.10). Catalysed by amino-acid racemase: VIBNI_B1517; amino-acid racemase: VIBNI_A2139.
  D-Glutamine => D-Glutamate. D-Glutamine + H2O <=> D-Glutamate + Ammonia (R01579, EC 3.5.1.2). Catalysed by glutaminase: glsA (VIBNI_A0048).
  D-Glutamate => UDP-N-acetylmuramoyl-L-alanyl-D-glutamate. ATP + UDP-N-acetylmuramoyl-L-alanine + D-Glutamate <=> ADP + Orthophosphate + UDP-N-acetylmuramoyl-L-alanyl-D-glutamate (R02783, EC 6.3.2.9). Catalysed by UDP-N-acetylmuramoylalanine--D-glutamate ligase: murD (VIBNI_A0227).
  L-Glutamate <=> D-Glutamate (R00260, EC 5.1.1.3). Catalysed by glutamate racemase: murI (VIBNI_A3348).
  L-Serine <=> D-Serine (R00589, EC 5.1.1.10). Catalysed by amino-acid racemase: VIBNI_B1517; amino-acid racemase: VIBNI_A2139.
  D-Serine <=> Pyruvate. D-Serine <=> Pyruvate + Ammonia (R00221, EC 4.3.1.18). Catalysed by D-serine dehydratase: dsdA (VIBNI_B0503).
  L-Ornithine <=> D-Ornithine (R00672, EC 5.1.1.10). Catalysed by amino-acid racemase: VIBNI_B1517; amino-acid racemase: VIBNI_A2139.
  D-Phenylalanine => Phenylpyruvate. D-Phenylalanine + H2O + Quinone <=> Phenylpyruvate + Ammonia + Hydroquinone (R01374, EC 1.4.5.1). Catalysed by D-amino-acid dehydrogenase: dadA (VIBNI_A2764), VIBNI_B0831.
  L-Cysteine <=> D-Cysteine (R00903, EC 5.1.1.10). Catalysed by amino-acid racemase: VIBNI_B1517; amino-acid racemase: VIBNI_A2139.
  LL-2,6-Diaminoheptanedioate <=> meso-2,6-Diaminoheptanedioate (R02735, EC 5.1.1.7). Catalysed by diaminopimelate epimerase: dapF (VIBNI_A3767).
  meso-2,6-Diaminoheptanedioate => L-Lysine. meso-2,6-Diaminoheptanedioate <=> L-Lysine + CO2 (R00451, EC 4.1.1.20). Catalysed by diaminopimelate decarboxylase: lysA (VIBNI_A3768).
  L-Lysine <=> D-Lysine (R00460, EC 5.1.1.10). Catalysed by amino-acid racemase: VIBNI_B1517; amino-acid racemase: VIBNI_A2139.
  Pseudopaline + NADP+ + H2O <=> N-[(3S)-3-Amino-3-carboxypropyl]-L-histidine + 2-Oxoglutarate + NADPH + H+ (R13703). Catalysed by staphylopine/pseudopaline/yersinopine dehydrogenase: VIBNI_B0489.

Name of this pathway: D-Amino acid metabolism - Vibrio nigripulchritudo
KEGG pathway vni00470
Class: Metabolism > Metabolism of other amino acids
